# Cellular respiration > oxidative phosphorylation > cytochrome c reductase complex > peptidase component MPP heterodimer > subunit alpha

Organism: Sequoiadendron giganteum
Source: MapMan bin assignment (PLAZA 5.0)

Genes assigned to this bin (2):
- SEGI_29817
- SEGI_27909

Identifier: 2.4.3.3.1
Parent bin: Cellular respiration > oxidative phosphorylation > cytochrome c reductase complex > peptidase component MPP heterodimer
